A/V-type ATP synthase in Cuniculiplasma divulgatum PM4 JCM 30641

Genome GCF_900090055.1 (Thermoplasmatota); 7 of 8 orthologous groups present.

- NtpA, Archaeal/vacuolar-type H+-ATPase catalytic subunit A/Vma1 (COG1155; EC 7.1.2.2): CPM_RS00190 (WP_077075766.1, 584 aa)
- NtpB, Archaeal/vacuolar-type H+-ATPase subunit B/Vma2 (COG1156; EC 7.1.2.2): CPM_RS00195 (WP_021789581.1, 458 aa)
- NtpI, Archaeal/vacuolar-type H+-ATPase subunit I/STV1 (COG1269; EC 7.1.2.2): CPM_RS00210 (WP_021789578.1, 642 aa)
- NtpE, Archaeal/vacuolar-type H+-ATPase subunit E/Vma4 (COG1390; EC 7.1.2.2): CPM_RS00175 (WP_077075765.1, 189 aa)
- NtpD, Archaeal/vacuolar-type H+-ATPase subunit D/Vma8 (COG1394; EC 7.1.2.2): CPM_RS00200 (WP_021789580.1, 221 aa)
- NtpF, Archaeal/vacuolar-type H+-ATPase subunit F/Vma7 (COG1436; EC 7.1.2.2): CPM_RS00185 (WP_021789583.1, 109 aa)
- NtpC, Archaeal/vacuolar-type H+-ATPase subunit C/Vma6 (COG1527; EC 7.1.2.2): CPM_RS00180 (WP_021789584.1, 352 aa)
Not found in this genome: NtpH (COG2811)
